Protein biosynthesis > organelle machinery > mitochondrial ribosome > large ribosomal subunit proteome > component mtRPL27
Saccharum spontaneum, MapMan bin assignment (PLAZA 5.0)

Identifier: 17.7.1.1.24
Parent bin: Protein biosynthesis > organelle machinery > mitochondrial ribosome > large ribosomal subunit proteome

Genes assigned to this bin (5):
Sspon.07G0004150-2B Sspon.06G0023120-2C Sspon.06G0023120-1B Sspon.07G0004150-1A Sspon.07G0004150-4D
